AGORA2 Brachyspira aalborgi PC390II: Glycerophospholipid metabolism
Organism: Brachyspira aalborgi PC390II
135 reactions and 14 genes.

1. 14-methyl-hexa-decanoyl-ACP[acyl-carrier-protein] transferase, EC 2.3.1.180
   14-methyl-hexa-decanoyl-ACP + CoA <-> acyl carrier protein + fa12coa,Anteiso-C17:0 CoA Anteisoheptadecanoyl-CoA  (cytosol)
   Genes: Brachyspira_aalborgi_PC390II__.RAST.CDS.765

2. 2-methylbutanoyl-CoA[acyl-carrier-protein] transferase, EC 2.3.1.180
   2-methylbutanoyl-CoA(4-) + acyl carrier protein <-> 2-methylbutanoyl-ACP,2-methylbutyryl-ACP + CoA  (cytosol)
   Genes: Brachyspira_aalborgi_PC390II__.RAST.CDS.765

3. 12-methyl-tetra-decanoyl-ACP[acyl-carrier-protein] transferase, EC 2.3.1.180
   12-methyl-tetra-decanoyl-ACP + CoA <-> acyl carrier protein + fa4coa,Anteiso-C15:0 CoA Anteisopentadecanoyl-CoA  (cytosol)
   Genes: Brachyspira_aalborgi_PC390II__.RAST.CDS.765

4. 2-methylpropionyl-CoA[acyl-carrier-protein] transferase, EC 2.3.1.180
   acyl carrier protein + isobutyryl-CoA(4-) <-> 2-methylpropionyl-ACP,isobutyryl-ACP + CoA  (cytosol)
   Genes: Brachyspira_aalborgi_PC390II__.RAST.CDS.765

5. 14-methyl-pentadecanoyl-ACP[acyl-carrier-protein] transferase, EC 2.3.1.180
   14-methyl-pentadecanoyl-ACP + CoA <-> acyl carrier protein + fa6coa,Iso-C16:0 CoA Isohexadecanoyl-CoA  (cytosol)
   Genes: Brachyspira_aalborgi_PC390II__.RAST.CDS.765

6. 15-methyl-hexa-decanoyl-ACP[acyl-carrier-protein] transferase, EC 2.3.1.180
   15-methyl-hexa-decanoyl-ACP + CoA <-> acyl carrier protein + fa11coa, Iso-C17:0 CoA Isoheptadecanoyl-CoA  (cytosol)
   Genes: Brachyspira_aalborgi_PC390II__.RAST.CDS.765

7. 13-methyl-tetra-decanoyl-ACP[acyl-carrier-protein] transferase, EC 2.3.1.180
   13-methyl-tetra-decanoyl-ACP + CoA <-> acyl carrier protein + fa3coa,Iso-C15:0 CoA Isopentadecanoyl-CoA  (cytosol)
   Genes: Brachyspira_aalborgi_PC390II__.RAST.CDS.765

8. 12-methyl-tridecanoyl-ACP[acyl-carrier-protein] transferase, EC 2.3.1.180
   12-methyl-tridecanoyl-ACP + CoA <-> acyl carrier protein + fa1coa,Iso-C14:0 CoA Isotetradecanoyl-CoA  (cytosol)
   Genes: Brachyspira_aalborgi_PC390II__.RAST.CDS.765

9. 3-methylbutanoyl-CoA[acyl-carrier-protein] transferase, EC 2.3.1.180
   acyl carrier protein + Isovaleryl-CoA <-> 3-methylbutanoyl-ACP,isovaleryl-ACP + CoA  (cytosol)
   Genes: Brachyspira_aalborgi_PC390II__.RAST.CDS.765

10. hexadecanoyl-ACP[acyl-carrier-protein] transferase, EC 2.3.1.180
   CoA + Palmitoyl-ACP (n-C16:0ACP) <-> acyl carrier protein + Palmitoyl-CoA (n-C16:0CoA)  (cytosol)
   Genes: Brachyspira_aalborgi_PC390II__.RAST.CDS.765

11. stearyl-ACP[acyl-carrier-protein] transferase, EC 2.3.1.180
   CoA + Octadecanoyl-ACP (n-C18:0ACP) <-> acyl carrier protein + Stearoyl-CoA (n-C18:0CoA)  (cytosol)
   Genes: Brachyspira_aalborgi_PC390II__.RAST.CDS.765

12. tetradecanoyl-ACP[acyl-carrier-protein] transferase, EC 2.3.1.180
   CoA + Myristoyl-ACP (n-C14:0ACP) <-> acyl carrier protein + Tetradecanoyl-CoA (n-C14:0CoA)  (cytosol)
   Genes: Brachyspira_aalborgi_PC390II__.RAST.CDS.765

13. myristoyl-1-acylglycerol-3-phosphate O-acyltransferase, EC 2.3.1.51
   1-tetradecanoyl-sn-glycerol 3-phosphate + Tetradecanoyl-CoA (n-C14:0CoA) -> CoA + 1,2-ditetradecanoyl-sn-glycerol 3-phosphate  (cytosol)
   Genes: Brachyspira_aalborgi_PC390II__.RAST.CDS.1120

14. CDP-diacylglycerol synthetase (n-C14:0), EC 2.7.7.41
   CTP + H+ + 1,2-ditetradecanoyl-sn-glycerol 3-phosphate -> CDP-1,2-ditetradecanoylglycerol + Diphosphate  (cytosol)
   Genes: Brachyspira_aalborgi_PC390II__.RAST.CDS.2559

15. Phosphatidylglycerol synthase (n-C14:0), EC 2.7.8.5
   CDP-1,2-ditetradecanoylglycerol + Glycerol 3-phosphate -> CMP + H+ + Phosphatidylglycerophosphate (ditetradecanoyl, n-C14:0)  (cytosol)
   Genes: Brachyspira_aalborgi_PC390II__.RAST.CDS.2467

16. stearoyl-1-acylglycerol-3-phosphate O-acyltransferase, EC 2.3.1.51
   1-octadecanoyl-sn-glycerol 3-phosphate + Stearoyl-CoA (n-C18:0CoA) -> CoA + 1,2-dioctadecanoyl-sn-glycerol 3-phosphate  (cytosol)
   Genes: Brachyspira_aalborgi_PC390II__.RAST.CDS.1120

17. CDP-diacylglycerol synthetase (n-C18:0), EC 2.7.7.41
   CTP + H+ + 1,2-dioctadecanoyl-sn-glycerol 3-phosphate -> CDP-1,2-dioctadecanoylglycerol + Diphosphate  (cytosol)
   Genes: Brachyspira_aalborgi_PC390II__.RAST.CDS.2559

18. Phosphatidylglycerol synthase (n-C18:0), EC 2.7.8.5
   CDP-1,2-dioctadecanoylglycerol + Glycerol 3-phosphate -> CMP + H+ + Phosphatidylglycerophosphate (dioctadecanoyl, n-C18:0)  (cytosol)
   Genes: Brachyspira_aalborgi_PC390II__.RAST.CDS.2467

19. phosphatidylglycerol phosphate phosphatase (n-C18:0), EC 3.1.3.27
   H2O + Phosphatidylglycerophosphate (dioctadecanoyl, n-C18:0) -> Phosphatidylglycerol (dioctadecanoyl, n-C18:0) + phosphate  (cytosol)

20. stearoyl-cardiolipin synthase, EC 2.7.8.-
   2 Phosphatidylglycerol (dioctadecanoyl, n-C18:0) <-> cardiolipin (tetraoctadecanoyl, n-C18:0) + Glycerol  (cytosol)
   Genes: Brachyspira_aalborgi_PC390II__.RAST.CDS.118 or Brachyspira_aalborgi_PC390II__.RAST.CDS.2276

21. myristoyl-cardiolipin synthase, EC 2.7.8.-
   2 Phosphatidylglycerol (ditetradecanoyl, n-C14:0) <-> cardiolipin (tetratetradecanoyl, n-C14:0) + Glycerol  (cytosol)
   Genes: Brachyspira_aalborgi_PC390II__.RAST.CDS.118 or Brachyspira_aalborgi_PC390II__.RAST.CDS.2276

22. palmitoyl-cardiolipin synthase, EC 2.7.8.-
   2 Phosphatidylglycerol (dihexadecanoyl, n-C16:0) <-> cardiolipin (tetrahexadecanoyl, n-C16:0) + Glycerol  (cytosol)
   Genes: Brachyspira_aalborgi_PC390II__.RAST.CDS.118 or Brachyspira_aalborgi_PC390II__.RAST.CDS.2276

23. anteisopentadecanoyl-cardiolipin synthase, EC 2.7.8.-
   2 Phosphatidylglycerol (12-methyl-tetradecanoyl, anteiso-C15) <-> cardiolipin (12-methyl-tetradecanoyl, anteiso-C15) + Glycerol  (cytosol)
   Genes: Brachyspira_aalborgi_PC390II__.RAST.CDS.2276 or Brachyspira_aalborgi_PC390II__.RAST.CDS.118

24. anteisoheptadecanoyl-cardiolipin synthase, EC 2.7.8.-
   2 Phosphatidylglycerol (14-methyl-hexadecanoyl, anteiso-C17) <-> cardiolipin (14-methyl-hexadecanoyl, anteiso-C17) + Glycerol  (cytosol)
   Genes: Brachyspira_aalborgi_PC390II__.RAST.CDS.118 or Brachyspira_aalborgi_PC390II__.RAST.CDS.2276

25. isotetradecanoyl-cardiolipin synthase, EC 2.7.8.-
   2 Phosphatidylglycerol (12-methyltridecanoyl, iso-C14) <-> cardiolipin (12-methyl-tridecanoyl, iso-C14) + Glycerol  (cytosol)
   Genes: Brachyspira_aalborgi_PC390II__.RAST.CDS.2276 or Brachyspira_aalborgi_PC390II__.RAST.CDS.118

26. isopentadecanoyl-cardiolipin synthase, EC 2.7.8.-
   2 Phosphatidylglycerol (13-methyltetradecanoyl, iso-C15) <-> cardiolipin (13-methyl-tetradecanoyl, iso-C15) + Glycerol  (cytosol)
   Genes: Brachyspira_aalborgi_PC390II__.RAST.CDS.2276 or Brachyspira_aalborgi_PC390II__.RAST.CDS.118

27. isohexadecanoyl-cardiolipin synthase, EC 2.7.8.-
   2 Phosphatidylglycerol (14-methylpentadecanoyl, iso-C16) <-> cardiolipin (14-methyl-pentadecanoyl, iso-C16) + Glycerol  (cytosol)
   Genes: Brachyspira_aalborgi_PC390II__.RAST.CDS.118 or Brachyspira_aalborgi_PC390II__.RAST.CDS.2276

28. isoheptadecanoyl-cardiolipin synthase, EC 2.7.8.-
   2 Phosphatidylglycerol (15-methyl-hexadecanoyl, iso-C17) <-> cardiolipin (15-methyl-hexadecanoyl, iso-C17) + Glycerol  (cytosol)
   Genes: Brachyspira_aalborgi_PC390II__.RAST.CDS.118 or Brachyspira_aalborgi_PC390II__.RAST.CDS.2276

29. Glycerol dehydrogenase, EC 1.1.1.6
   Glycerol + NAD+ -> glycerone + H+ + NADH  (cytosol)
   Genes: Brachyspira_aalborgi_PC390II__.RAST.CDS.17

30. Glycerol Kinase, EC 2.7.1.30
   ATP + Glycerol -> ADP + Glycerol 3-phosphate + H+  (cytosol)
   Genes: Brachyspira_aalborgi_PC390II__.RAST.CDS.1048

31. glycerol-3-phosphate acyltransferase (C12:0), EC 2.3.1.15
   Dodecanoyl-ACP (n-C12:0ACP) + Glycerol 3-phosphate -> 1-acyl-sn-glycerol 3-phosphate(2-) + acyl carrier protein  (cytosol)
   Genes: Brachyspira_aalborgi_PC390II__.RAST.CDS.1680 and Brachyspira_aalborgi_PC390II__.RAST.CDS.1197

32. 1-tetradecanoyl-sn-glycerol 3-phosphate O-acyltransferase (n-C12:0), EC 2.3.1.51
   1-acyl-sn-glycerol 3-phosphate(2-) + Dodecanoyl-ACP (n-C12:0ACP) -> acyl carrier protein + 1,2-didodecanoyl-sn-glycerol 3-phosphate  (cytosol)
   Genes: Brachyspira_aalborgi_PC390II__.RAST.CDS.1120

33. CDP-diacylglycerol synthetase (n-C12:0), EC 2.7.7.41
   CTP + H+ + 1,2-didodecanoyl-sn-glycerol 3-phosphate -> CDP-1,2-didodecanoylglycerol + Diphosphate  (cytosol)
   Genes: Brachyspira_aalborgi_PC390II__.RAST.CDS.2559

34. Phosphatidylglycerol synthase (n-C12:0), EC 2.7.8.5
   CDP-1,2-didodecanoylglycerol + Glycerol 3-phosphate -> CMP + H+ + Phosphatidylglycerophosphate (didodecanoyl, n-C12:0)  (cytosol)
   Genes: Brachyspira_aalborgi_PC390II__.RAST.CDS.2467

35. Lysophospholipase L1 (2-acylglycerophosphotidate, n-C12:0), EC 3.1.1.5
   1-acyl-sn-glycerol 3-phosphate(2-) + H2O -> laurate + Glycerol 3-phosphate + H+  (cytosol)
   Genes: Brachyspira_aalborgi_PC390II__.RAST.CDS.1450

36. glycerol-3-phosphate acyltransferase (C14:0), EC 2.3.1.15
   Glycerol 3-phosphate + Myristoyl-ACP (n-C14:0ACP) -> 1-tetradecanoyl-sn-glycerol 3-phosphate + acyl carrier protein  (cytosol)
   Genes: Brachyspira_aalborgi_PC390II__.RAST.CDS.1197 and Brachyspira_aalborgi_PC390II__.RAST.CDS.1680

37. 1-tetradecanoyl-sn-glycerol 3-phosphate O-acyltransferase (n-C14:0), EC 2.3.1.51
   1-tetradecanoyl-sn-glycerol 3-phosphate + Myristoyl-ACP (n-C14:0ACP) -> acyl carrier protein + 1,2-ditetradecanoyl-sn-glycerol 3-phosphate  (cytosol)
   Genes: Brachyspira_aalborgi_PC390II__.RAST.CDS.1120

38. Lysophospholipase L1 (2-acylglycerophosphotidate, n-C14:0), EC 3.1.1.5
   1-tetradecanoyl-sn-glycerol 3-phosphate + H2O -> Glycerol 3-phosphate + H+ + tetradecanoate (n-C14:0)  (cytosol)
   Genes: Brachyspira_aalborgi_PC390II__.RAST.CDS.1450

39. glycerol-3-phosphate acyltransferase (C14:1), EC 2.3.1.15
   Glycerol 3-phosphate + cis-tetradec-7-enoyl-[acyl-carrier protein] (n-C14:1) -> 1-tetradec-7-enoyl-sn-glycerol 3-phosphate + acyl carrier protein  (cytosol)
   Genes: Brachyspira_aalborgi_PC390II__.RAST.CDS.1680 and Brachyspira_aalborgi_PC390II__.RAST.CDS.1197

40. 1-tetradec-7-enoyl-sn-glycerol 3-phosphate O-acyltransferase (n-C14:1), EC 2.3.1.51
   1-tetradec-7-enoyl-sn-glycerol 3-phosphate + cis-tetradec-7-enoyl-[acyl-carrier protein] (n-C14:1) -> acyl carrier protein + 1,2-ditetradec-7-enoyl-sn-glycerol 3-phosphate  (cytosol)
   Genes: Brachyspira_aalborgi_PC390II__.RAST.CDS.1120

41. CDP-diacylglycerol synthetase (n-C14:1), EC 2.7.7.41
   CTP + H+ + 1,2-ditetradec-7-enoyl-sn-glycerol 3-phosphate -> CDP-1,2-ditetradec-7-enoylglycerol + Diphosphate  (cytosol)
   Genes: Brachyspira_aalborgi_PC390II__.RAST.CDS.2559

42. Phosphatidylglycerol synthase (n-C14:1), EC 2.7.8.5
   CDP-1,2-ditetradec-7-enoylglycerol + Glycerol 3-phosphate -> CMP + H+ + Phosphatidylglycerophosphate (ditetradec-7-enoyl, n-C14:1)  (cytosol)
   Genes: Brachyspira_aalborgi_PC390II__.RAST.CDS.2467

43. Lysophospholipase L1 (2-acylglycerophosphotidate, n-C14:1), EC 3.1.1.5
   1-tetradec-7-enoyl-sn-glycerol 3-phosphate + H2O -> Glycerol 3-phosphate + H+ + tetradecenoate (n-C14:1)  (cytosol)
   Genes: Brachyspira_aalborgi_PC390II__.RAST.CDS.1450

44. glycerol-3-phosphate acyltransferase (C16:0), EC 2.3.1.15
   Glycerol 3-phosphate + Palmitoyl-ACP (n-C16:0ACP) -> 1-hexadecanoyl-sn-glycerol 3-phosphate + acyl carrier protein  (cytosol)
   Genes: Brachyspira_aalborgi_PC390II__.RAST.CDS.1197 and Brachyspira_aalborgi_PC390II__.RAST.CDS.1680

45. palmitoyl-1-acylglycerol-3-phosphate O-acyltransferase, EC 2.3.1.51
   1-hexadecanoyl-sn-glycerol 3-phosphate + Palmitoyl-CoA (n-C16:0CoA) -> CoA + 1,2-dihexadecanoyl-sn-glycerol 3-phosphate  (cytosol)
   Genes: Brachyspira_aalborgi_PC390II__.RAST.CDS.1120

46. CDP-diacylglycerol synthetase (n-C16:0), EC 2.7.7.41
   CTP + H+ + 1,2-dihexadecanoyl-sn-glycerol 3-phosphate -> CDP-1,2-dihexadecanoylglycerol + Diphosphate  (cytosol)
   Genes: Brachyspira_aalborgi_PC390II__.RAST.CDS.2559

47. Phosphatidylglycerol synthase (n-C16:0), EC 2.7.8.5
   CDP-1,2-dihexadecanoylglycerol + Glycerol 3-phosphate -> CMP + H+ + Phosphatidylglycerophosphate (dihexadecanoyl, n-C16:0)  (cytosol)
   Genes: Brachyspira_aalborgi_PC390II__.RAST.CDS.2467

48. 1-hexadecanoyl-sn-glycerol 3-phosphate O-acyltransferase (n-C16:0), EC 2.3.1.51
   1-hexadecanoyl-sn-glycerol 3-phosphate + Palmitoyl-ACP (n-C16:0ACP) -> acyl carrier protein + 1,2-dihexadecanoyl-sn-glycerol 3-phosphate  (cytosol)
   Genes: Brachyspira_aalborgi_PC390II__.RAST.CDS.1120

49. Lysophospholipase L1 (2-acylglycerophosphotidate, n-C16:0), EC 3.1.1.5
   1-hexadecanoyl-sn-glycerol 3-phosphate + H2O -> Glycerol 3-phosphate + H+ + Hexadecanoate (n-C16:0)  (cytosol)
   Genes: Brachyspira_aalborgi_PC390II__.RAST.CDS.1450

50. glycerol-3-phosphate acyltransferase (C16:1), EC 2.3.1.15
   Glycerol 3-phosphate + cis-hexadec-9-enoyl-[acyl-carrier protein] (n-C16:1) -> 1-hexadec-9-enoyl-sn-glycerol 3-phosphate + acyl carrier protein  (cytosol)
   Genes: Brachyspira_aalborgi_PC390II__.RAST.CDS.1197 and Brachyspira_aalborgi_PC390II__.RAST.CDS.1680

51. 1-hexadec-7-enoyl-sn-glycerol 3-phosphate O-acyltransferase (n-C16:1), EC 2.3.1.51
   1-hexadec-9-enoyl-sn-glycerol 3-phosphate + cis-hexadec-9-enoyl-[acyl-carrier protein] (n-C16:1) -> acyl carrier protein + 1,2-dihexadec-9-enoyl-sn-glycerol 3-phosphate  (cytosol)
   Genes: Brachyspira_aalborgi_PC390II__.RAST.CDS.1120

52. CDP-diacylglycerol synthetase (n-C16:1), EC 2.7.7.41
   CTP + H+ + 1,2-dihexadec-9-enoyl-sn-glycerol 3-phosphate -> CDP-1,2-dihexadec-9-enoylglycerol + Diphosphate  (cytosol)
   Genes: Brachyspira_aalborgi_PC390II__.RAST.CDS.2559

53. Phosphatidylglycerol synthase (n-C16:1), EC 2.7.8.5
   CDP-1,2-dihexadec-9-enoylglycerol + Glycerol 3-phosphate -> CMP + H+ + Phosphatidylglycerophosphate (dihexadec-9-enoyl, n-C16:1)  (cytosol)
   Genes: Brachyspira_aalborgi_PC390II__.RAST.CDS.2467

54. Lysophospholipase L1 (2-acylglycerophosphotidate, n-C16:1), EC 3.1.1.5
   1-hexadec-9-enoyl-sn-glycerol 3-phosphate + H2O -> Glycerol 3-phosphate + H+ + Hexadecenoate (n-C16:1)  (cytosol)
   Genes: Brachyspira_aalborgi_PC390II__.RAST.CDS.1450

55. glycerol-3-phosphate acyltransferase (C18:0), EC 2.3.1.15
   Glycerol 3-phosphate + Octadecanoyl-ACP (n-C18:0ACP) -> 1-octadecanoyl-sn-glycerol 3-phosphate + acyl carrier protein  (cytosol)
   Genes: Brachyspira_aalborgi_PC390II__.RAST.CDS.1680 and Brachyspira_aalborgi_PC390II__.RAST.CDS.1197

56. 1-octadecanoyl-sn-glycerol 3-phosphate O-acyltransferase (n-C18:0), EC 2.3.1.51
   1-octadecanoyl-sn-glycerol 3-phosphate + Octadecanoyl-ACP (n-C18:0ACP) -> acyl carrier protein + 1,2-dioctadecanoyl-sn-glycerol 3-phosphate  (cytosol)
   Genes: Brachyspira_aalborgi_PC390II__.RAST.CDS.1120

57. Lysophospholipase L1 (2-acylglycerophosphotidate, n-C18:0), EC 3.1.1.5
   1-octadecanoyl-sn-glycerol 3-phosphate + H2O -> Glycerol 3-phosphate + H+ + octadecanoate (n-C18:0)  (cytosol)
   Genes: Brachyspira_aalborgi_PC390II__.RAST.CDS.1450

58. glycerol-3-phosphate acyltransferase (C18:1), EC 2.3.1.15
   Glycerol 3-phosphate + cis-octadec-11-enoyl-[acyl-carrier protein] (n-C18:1) -> 1-octadec-11-enoyl-sn-glycerol 3-phosphate + acyl carrier protein  (cytosol)
   Genes: Brachyspira_aalborgi_PC390II__.RAST.CDS.1680 and Brachyspira_aalborgi_PC390II__.RAST.CDS.1197

59. 1-octadec-7-enoyl-sn-glycerol 3-phosphate O-acyltransferase (n-C18:1), EC 2.3.1.51
   1-octadec-11-enoyl-sn-glycerol 3-phosphate + cis-octadec-11-enoyl-[acyl-carrier protein] (n-C18:1) -> acyl carrier protein + 1,2-dioctadec-11-enoyl-sn-glycerol 3-phosphate  (cytosol)
   Genes: Brachyspira_aalborgi_PC390II__.RAST.CDS.1120

60. CDP-diacylglycerol synthetase (n-C18:1), EC 2.7.7.41
   CTP + H+ + 1,2-dioctadec-11-enoyl-sn-glycerol 3-phosphate -> CDP-1,2-dioctadec-11-enoylglycerol + Diphosphate  (cytosol)
   Genes: Brachyspira_aalborgi_PC390II__.RAST.CDS.2559

61. Phosphatidylglycerol synthase (n-C18:1), EC 2.7.8.5
   CDP-1,2-dioctadec-11-enoylglycerol + Glycerol 3-phosphate -> CMP + H+ + Phosphatidylglycerophosphate (dioctadec-11-enoyl, n-C18:1)  (cytosol)
   Genes: Brachyspira_aalborgi_PC390II__.RAST.CDS.2467

62. Lysophospholipase L1 (2-acylglycerophosphotidate, n-C18:1), EC 3.1.1.5
   1-octadec-11-enoyl-sn-glycerol 3-phosphate + H2O -> Glycerol 3-phosphate + H+ + octadecenoate (n-C18:1)  (cytosol)
   Genes: Brachyspira_aalborgi_PC390II__.RAST.CDS.1450

63. anteisopentadecanoyl-glycerol-3-phosphate O-acyltransferase, EC 2.3.1.15
   fa4coa,Anteiso-C15:0 CoA Anteisopentadecanoyl-CoA + Glycerol 3-phosphate + H+ -> 1-anteisopentadecanoyl-sn-glycerol 3-phosphate (12-methyl-tetradecanoyl, anteiso-C15) + CoA  (cytosol)
   Genes: Brachyspira_aalborgi_PC390II__.RAST.CDS.1680 and Brachyspira_aalborgi_PC390II__.RAST.CDS.1197

64. anteisopentadecanoyl-1-acylglycerol-3-phosphate O-acyltransferase, EC 2.3.1.51
   1-anteisopentadecanoyl-sn-glycerol 3-phosphate (12-methyl-tetradecanoyl, anteiso-C15) + fa4coa,Anteiso-C15:0 CoA Anteisopentadecanoyl-CoA -> CoA + H+ + 1,2-dianteisopentadecanoyl-sn-glycerol 3-phosphate (12-methyl-tetradecanoyl, anteiso-C15)  (cytosol)
   Genes: Brachyspira_aalborgi_PC390II__.RAST.CDS.1120

65. anteisopentadecanoyl-phosphatidate cytidylyltransferase, EC 2.7.7.41
   CTP + H+ + 1,2-dianteisopentadecanoyl-sn-glycerol 3-phosphate (12-methyl-tetradecanoyl, anteiso-C15) -> CDP-1,2-dianteisopentadecanoylglycerol (12-methyl-tetradecanoyl, anteiso-C15) + Diphosphate  (cytosol)
   Genes: Brachyspira_aalborgi_PC390II__.RAST.CDS.2559

66. anteisopentadecanoyl-CDPdiacylglycerolsn-glycerol-3-phosphate 3-phosphatidyltransferase, EC 2.7.8.5
   CDP-1,2-dianteisopentadecanoylglycerol (12-methyl-tetradecanoyl, anteiso-C15) + Glycerol 3-phosphate -> CMP + H+ + Phosphatidylglycerophosphate (12-methyl-tetradecanoyl, anteiso-C15)  (cytosol)
   Genes: Brachyspira_aalborgi_PC390II__.RAST.CDS.2467

67. anteisoheptadecanoyl-glycerol-3-phosphate O-acyltransferase, EC 2.3.1.15
   fa12coa,Anteiso-C17:0 CoA Anteisoheptadecanoyl-CoA + Glycerol 3-phosphate -> 1-anteisoheptadecanoyl-sn-glycerol 3-phosphate (14-methyl-hexadecanoyl, anteiso-C17) + CoA  (cytosol)
   Genes: Brachyspira_aalborgi_PC390II__.RAST.CDS.1680 and Brachyspira_aalborgi_PC390II__.RAST.CDS.1197

68. anteisoheptadecanoyl-1-acylglycerol-3-phosphate O-acyltransferase, EC 2.3.1.51
   1-anteisoheptadecanoyl-sn-glycerol 3-phosphate (14-methyl-hexadecanoyl, anteiso-C17) + fa12coa,Anteiso-C17:0 CoA Anteisoheptadecanoyl-CoA -> CoA + 1,2-dianteisoheptadecanoyl-sn-glycerol 3-phosphate (14-methyl-hexadecanoyl, anteiso-C17)  (cytosol)
   Genes: Brachyspira_aalborgi_PC390II__.RAST.CDS.1120

69. anteisoheptadecanoyl-phosphatidate cytidylyltransferase, EC 2.7.7.41
   CTP + H+ + 1,2-dianteisoheptadecanoyl-sn-glycerol 3-phosphate (14-methyl-hexadecanoyl, anteiso-C17) -> CDP-1,2-dianteisoheptadecanoylglycerol (14-methyl-hexadecanoyl, anteiso-C17) + Diphosphate  (cytosol)
   Genes: Brachyspira_aalborgi_PC390II__.RAST.CDS.2559

70. anteisoheptadecanoyl-CDPdiacylglycerolsn-glycerol-3-phosphate 3-phosphatidyltransferase, EC 2.7.8.5
   CDP-1,2-dianteisoheptadecanoylglycerol (14-methyl-hexadecanoyl, anteiso-C17) + Glycerol 3-phosphate -> CMP + H+ + Phosphatidylglycerophosphate (14-methyl-hexadecanoyl, anteiso-C17)  (cytosol)
   Genes: Brachyspira_aalborgi_PC390II__.RAST.CDS.2467

71. anteisoheptadecanoyl-Phosphatidylglycerophosphate phosphohydrolase, EC 3.1.3.27
   H2O + Phosphatidylglycerophosphate (14-methyl-hexadecanoyl, anteiso-C17) -> Phosphatidylglycerol (14-methyl-hexadecanoyl, anteiso-C17) + phosphate  (cytosol)

72. anteisoheptadecanoyl-CDPdiacylglycerol-serine O-phosphatidyltransferase, EC 2.7.8.8
   CDP-1,2-dianteisoheptadecanoylglycerol (14-methyl-hexadecanoyl, anteiso-C17) + L-serine -> CMP + H+ + Phosphatidylserine (14-methyl-hexadecanoyl, anteiso-C17)  (cytosol)

73. anteisoheptadecanoyl-phosphatidylserine decarboxylase, EC 4.1.1.65
   H+ + Phosphatidylserine (14-methyl-hexadecanoyl, anteiso-C17) -> CO2 + Phosphatidylethanolamine (14-methyl-hexadecanoyl, anteiso-C17)  (cytosol)

74. isotetradecanoyl-glycerol-3-phosphate O-acyltransferase, EC 2.3.1.15
   Glycerol 3-phosphate + H+ + fa1coa,Iso-C14:0 CoA Isotetradecanoyl-CoA -> 1-isotetradecanoyl-sn-glycerol 3-phosphate (12-methyl-tridecanoyl, iso-C14) + CoA  (cytosol)
   Genes: Brachyspira_aalborgi_PC390II__.RAST.CDS.1197 and Brachyspira_aalborgi_PC390II__.RAST.CDS.1680

75. isotetradecanoyl-1-acylglycerol-3-phosphate O-acyltransferase, EC 2.3.1.51
   1-isotetradecanoyl-sn-glycerol 3-phosphate (12-methyl-tridecanoyl, iso-C14) + fa1coa,Iso-C14:0 CoA Isotetradecanoyl-CoA -> CoA + H+ + 1,2-diisotetradecanoyl-sn-glycerol 3-phosphate (12-methyl-tridecanoyl, iso-C14)  (cytosol)
   Genes: Brachyspira_aalborgi_PC390II__.RAST.CDS.1120

76. isotetradecanoyl-phosphatidate cytidylyltransferase, EC 2.7.7.41
   CTP + H+ + 1,2-diisotetradecanoyl-sn-glycerol 3-phosphate (12-methyl-tridecanoyl, iso-C14) -> CDP-1,2-diisotetradecanoylglycerol (12-methyl-tridecanoyl, iso-C14) + Diphosphate  (cytosol)
   Genes: Brachyspira_aalborgi_PC390II__.RAST.CDS.2559

77. isotetradecanoyl-CDPdiacylglycerolsn-glycerol-3-phosphate 3-phosphatidyltransferase, EC 2.7.8.5
   CDP-1,2-diisotetradecanoylglycerol (12-methyl-tridecanoyl, iso-C14) + Glycerol 3-phosphate -> CMP + H+ + Phosphatidylglycerophosphate (12-methyltridecanoyl, iso-C14)  (cytosol)
   Genes: Brachyspira_aalborgi_PC390II__.RAST.CDS.2467

78. isopentadecanoyl-glycerol-3-phosphate O-acyltransferase, EC 2.3.1.15
   Glycerol 3-phosphate + H+ + fa3coa,Iso-C15:0 CoA Isopentadecanoyl-CoA -> 1-isopentadecanoyl-sn-glycerol 3-phosphate (13-methyl-tetradecanoyl, iso-C15) + CoA  (cytosol)
   Genes: Brachyspira_aalborgi_PC390II__.RAST.CDS.1680 and Brachyspira_aalborgi_PC390II__.RAST.CDS.1197

79. isopentadecanoyl-1-acylglycerol-3-phosphate O-acyltransferase, EC 2.3.1.51
   1-isopentadecanoyl-sn-glycerol 3-phosphate (13-methyl-tetradecanoyl, iso-C15) + fa3coa,Iso-C15:0 CoA Isopentadecanoyl-CoA -> CoA + H+ + 1,2-diisopentadecanoyl-sn-glycerol 3-phosphate (13-methyl-tetradecanoyl, iso-C15)  (cytosol)
   Genes: Brachyspira_aalborgi_PC390II__.RAST.CDS.1120

80. isopentadecanoyl-phosphatidate cytidylyltransferase, EC 2.7.7.41
   CTP + H+ + 1,2-diisopentadecanoyl-sn-glycerol 3-phosphate (13-methyl-tetradecanoyl, iso-C15) -> CDP-1,2-diisopentadecanoylglycerol (13-methyl-tetradecanoyl, iso-C15) + Diphosphate  (cytosol)
   Genes: Brachyspira_aalborgi_PC390II__.RAST.CDS.2559

81. isopentadecanoyl-CDPdiacylglycerolsn-glycerol-3-phosphate 3-phosphatidyltransferase, EC 2.7.8.5
   CDP-1,2-diisopentadecanoylglycerol (13-methyl-tetradecanoyl, iso-C15) + Glycerol 3-phosphate -> CMP + H+ + Phosphatidylglycerophosphate (13-methyltetradecanoyl, iso-C15)  (cytosol)
   Genes: Brachyspira_aalborgi_PC390II__.RAST.CDS.2467

82. isohexadecanoyl-glycerol-3-phosphate O-acyltransferase, EC 2.3.1.15
   Glycerol 3-phosphate + H+ + fa6coa,Iso-C16:0 CoA Isohexadecanoyl-CoA -> 1-isohexadecanoyl-sn-glycerol 3-phosphate (14-methyl-pentadecanoyl, iso-C16) + CoA  (cytosol)
   Genes: Brachyspira_aalborgi_PC390II__.RAST.CDS.1197 and Brachyspira_aalborgi_PC390II__.RAST.CDS.1680

83. isohexadecanoyl-1-acylglycerol-3-phosphate O-acyltransferase, EC 2.3.1.51
   1-isohexadecanoyl-sn-glycerol 3-phosphate (14-methyl-pentadecanoyl, iso-C16) + fa6coa,Iso-C16:0 CoA Isohexadecanoyl-CoA -> CoA + H+ + 1,2-diisohexadecanoyl-sn-glycerol 3-phosphate (14-methyl-pentadecanoyl, iso-C16)  (cytosol)
   Genes: Brachyspira_aalborgi_PC390II__.RAST.CDS.1120

84. isohexadecanoyl-phosphatidate cytidylyltransferase, EC 2.7.7.41
   CTP + H+ + 1,2-diisohexadecanoyl-sn-glycerol 3-phosphate (14-methyl-pentadecanoyl, iso-C16) -> CDP-1,2-diisohexadecanoylglycerol (14-methyl-pentadecanoyl, iso-C16) + Diphosphate  (cytosol)
   Genes: Brachyspira_aalborgi_PC390II__.RAST.CDS.2559

85. isohexadecanoyl-CDPdiacylglycerolsn-glycerol-3-phosphate 3-phosphatidyltransferase, EC 2.7.8.5
   CDP-1,2-diisohexadecanoylglycerol (14-methyl-pentadecanoyl, iso-C16) + Glycerol 3-phosphate -> CMP + H+ + Phosphatidylglycerophosphate (14-methylpentadecanoyl, iso-C16)  (cytosol)
   Genes: Brachyspira_aalborgi_PC390II__.RAST.CDS.2467

86. isoheptadecanoyl-glycerol-3-phosphate O-acyltransferase, EC 2.3.1.15
   Glycerol 3-phosphate + fa11coa, Iso-C17:0 CoA Isoheptadecanoyl-CoA -> 1-isoheptadecanoyl-sn-glycerol 3-phosphate (15-methyl-hexadecanoyl, iso-C17) + CoA  (cytosol)
   Genes: Brachyspira_aalborgi_PC390II__.RAST.CDS.1197 and Brachyspira_aalborgi_PC390II__.RAST.CDS.1680

87. isoheptadecanoyl-1-acylglycerol-3-phosphate O-acyltransferase, EC 2.3.1.51
   1-isoheptadecanoyl-sn-glycerol 3-phosphate (15-methyl-hexadecanoyl, iso-C17) + fa11coa, Iso-C17:0 CoA Isoheptadecanoyl-CoA -> CoA + 1,2-diisoheptadecanoyl-sn-glycerol 3-phosphate (15-methyl-hexadecanoyl, iso-C17)  (cytosol)
   Genes: Brachyspira_aalborgi_PC390II__.RAST.CDS.1120

88. isoheptadecanoyl-phosphatidate cytidylyltransferase, EC 2.7.7.41
   CTP + H+ + 1,2-diisoheptadecanoyl-sn-glycerol 3-phosphate (15-methyl-hexadecanoyl, iso-C17) -> CDP-1,2-diisoheptadecanoylglycerol (15-methyl-hexadecanoyl, iso-C17) + Diphosphate  (cytosol)
   Genes: Brachyspira_aalborgi_PC390II__.RAST.CDS.2559

89. isoheptadecanoyl-CDPdiacylglycerolsn-glycerol-3-phosphate 3-phosphatidyltransferase, EC 2.7.8.5
   CDP-1,2-diisoheptadecanoylglycerol (15-methyl-hexadecanoyl, iso-C17) + Glycerol 3-phosphate -> CMP + H+ + Phosphatidylglycerophosphate (15-methyl-hexadecanoyl, iso-C17)  (cytosol)
   Genes: Brachyspira_aalborgi_PC390II__.RAST.CDS.2467

90. isoheptadecanoyl-Phosphatidylglycerophosphate phosphohydrolase, EC 3.1.3.27
   H2O + Phosphatidylglycerophosphate (15-methyl-hexadecanoyl, iso-C17) -> Phosphatidylglycerol (15-methyl-hexadecanoyl, iso-C17) + phosphate  (cytosol)

91. isoheptadecanoyl-CDPdiacylglycerol-serine O-phosphatidyltransferase, EC 2.7.8.8
   CDP-1,2-diisoheptadecanoylglycerol (15-methyl-hexadecanoyl, iso-C17) + L-serine -> CMP + H+ + Phosphatidylserine (15-methyl-hexadecanoyl, iso-C17)  (cytosol)

92. isoheptadecanoyl-phosphatidylserine decarboxylase, EC 4.1.1.65
   H+ + Phosphatidylserine (15-methyl-hexadecanoyl, iso-C17) -> CO2 + Phosphatidylethanolamine (15-methyl-hexadecanoyl, iso-C17)  (cytosol)

93. Glycerol-3-Phosphate Dehydrogenase (NAD), EC 1.1.1.94
   Glycerol 3-phosphate + NAD+ <-> Dihydroxyacetone phosphate + H+ + NADH  (cytosol)
   Genes: Brachyspira_aalborgi_PC390II__.RAST.CDS.247

94. glycerol-3-phosphate dehydrogenase (NADP), EC 1.1.1.94
   Glycerol 3-phosphate + NADP+ -> Dihydroxyacetone phosphate + H+ + NADPH  (cytosol)
   Genes: Brachyspira_aalborgi_PC390II__.RAST.CDS.247

95. Phosphatidylserine syntase (n-C18:0), EC 2.7.8.8
   CDP-1,2-dioctadecanoylglycerol + L-serine -> CMP + H+ + phosphatidylserine (dioctadecanoyl, n-C18:0)  (cytosol)

96. Phosphatidylserine decarboxylase (n-C18:0), EC 4.1.1.65
   H+ + phosphatidylserine (dioctadecanoyl, n-C18:0) -> CO2 + phosphatidylethanolamine (dioctadecanoyl, n-C18:0)  (cytosol)

97. apolipoprotein N acyl transferase, EC 2.3.1.-
   Acetyl-CoA + H2O + 2,3,4,5-Tetrahydrodipicolinate <-> N Acetyl L 2 amino 6 oxopimelate + CoA  (cytosol)
   Genes: Brachyspira_aalborgi_PC390II__.RAST.CDS.811

98. Glycerophosphodiester Phosphodiesterase (Glycerophosphocholine), EC 3.1.4.2, 3.1.4.46
   sn-Glycero-3-phosphocholine + H2O -> Choline + Glycerol 3-phosphate + H+  (cytosol)
   Genes: Brachyspira_aalborgi_PC390II__.RAST.CDS.916

99. Lysophospholipase L1 (2-acylglycerophosphoethanolamine, n-C12:0), EC 3.1.1.5
   1-Acyl-sn-glycero-3-phosphoethanolamine (n-C12:0) + H2O -> laurate + sn-Glycero-3-phosphoethanolamine + H+  (cytosol)
   Genes: Brachyspira_aalborgi_PC390II__.RAST.CDS.1450

100. Glycerophosphodiester phosphodiesterase (Glycerophosphoethanolamine), EC 3.1.4.46
   sn-Glycero-3-phosphoethanolamine + H2O -> Ethanolamine + Glycerol 3-phosphate + H+  (cytosol)
   Genes: Brachyspira_aalborgi_PC390II__.RAST.CDS.916

101. Lysophospholipase L1 (2-acylglycerophosphoethanolamine, n-C14:0), EC 3.1.1.5
   1-Acyl-sn-glycero-3-phosphoethanolamine (n-C14:0) + H2O -> sn-Glycero-3-phosphoethanolamine + H+ + tetradecanoate (n-C14:0)  (cytosol)
   Genes: Brachyspira_aalborgi_PC390II__.RAST.CDS.1450

102. Lysophospholipase L1 (2-acylglycerophosphoethanolamine, n-C14:1), EC 3.1.1.5
   1-Acyl-sn-glycero-3-phosphoethanolamine (n-C14:1) + H2O -> sn-Glycero-3-phosphoethanolamine + H+ + tetradecenoate (n-C14:1)  (cytosol)
   Genes: Brachyspira_aalborgi_PC390II__.RAST.CDS.1450

103. Lysophospholipase L1 (2-acylglycerophosphoethanolamine, n-C16:0), EC 3.1.1.5
   1-Acyl-sn-glycero-3-phosphoethanolamine (n-C16:0) + H2O -> sn-Glycero-3-phosphoethanolamine + H+ + Hexadecanoate (n-C16:0)  (cytosol)
   Genes: Brachyspira_aalborgi_PC390II__.RAST.CDS.1450

104. Lysophospholipase L1 (2-acylglycerophosphoethanolamine, n-C16:1), EC 3.1.1.5
   1-Acyl-sn-glycero-3-phosphoethanolamine (n-C16:1) + H2O -> sn-Glycero-3-phosphoethanolamine + H+ + Hexadecenoate (n-C16:1)  (cytosol)
   Genes: Brachyspira_aalborgi_PC390II__.RAST.CDS.1450

105. Lysophospholipase L1 (2-acylglycerophosphoethanolamine, n-C18:0), EC 3.1.1.5
   1-Acyl-sn-glycero-3-phosphoethanolamine (n-C18:0) + H2O -> sn-Glycero-3-phosphoethanolamine + H+ + octadecanoate (n-C18:0)  (cytosol)
   Genes: Brachyspira_aalborgi_PC390II__.RAST.CDS.1450

106. Lysophospholipase L1 (2-acylglycerophosphoethanolamine, n-C18:1), EC 3.1.1.5
   1-Acyl-sn-glycero-3-phosphoethanolamine (n-C18:1) + H2O -> sn-Glycero-3-phosphoethanolamine + H+ + octadecenoate (n-C18:1)  (cytosol)
   Genes: Brachyspira_aalborgi_PC390II__.RAST.CDS.1450

107. Lysophospholipase L1 (2-acylglycerophosphoglycerol, n-C12:0), EC 3.1.1.5
   1-Acyl-sn-glycero-3-phosphoglycerol (n-C12:0) + H2O -> laurate + Glycerophosphoglycerol + H+  (cytosol)
   Genes: Brachyspira_aalborgi_PC390II__.RAST.CDS.1450

108. Glycerophosphodiester phosphodiesterase (Glycerophosphoglycerol), EC 3.1.4.46
   Glycerophosphoglycerol + H2O -> Glycerol 3-phosphate + Glycerol + H+  (cytosol)
   Genes: Brachyspira_aalborgi_PC390II__.RAST.CDS.916

109. Lysophospholipase L1 (2-acylglycerophosphoglycerol, n-C14:0), EC 3.1.1.5
   1-Acyl-sn-glycero-3-phosphoglycerol (n-C14:0) + H2O -> Glycerophosphoglycerol + H+ + tetradecanoate (n-C14:0)  (cytosol)
   Genes: Brachyspira_aalborgi_PC390II__.RAST.CDS.1450

110. Lysophospholipase L1 (2-acylglycerophosphoglycerol, n-C14:1), EC 3.1.1.5
   1-Acyl-sn-glycero-3-phosphoglycerol (n-C14:1) + H2O -> Glycerophosphoglycerol + H+ + tetradecenoate (n-C14:1)  (cytosol)
   Genes: Brachyspira_aalborgi_PC390II__.RAST.CDS.1450

111. Lysophospholipase L1 (2-acylglycerophosphoglycerol, n-C16:0), EC 3.1.1.5
   1-Acyl-sn-glycero-3-phosphoglycerol (n-C16:0) + H2O -> Glycerophosphoglycerol + H+ + Hexadecanoate (n-C16:0)  (cytosol)
   Genes: Brachyspira_aalborgi_PC390II__.RAST.CDS.1450

112. Lysophospholipase L1 (2-acylglycerophosphoglycerol, n-C16:1), EC 3.1.1.5
   1-Acyl-sn-glycero-3-phosphoglycerol (n-C16:1) + H2O -> Glycerophosphoglycerol + H+ + Hexadecenoate (n-C16:1)  (cytosol)
   Genes: Brachyspira_aalborgi_PC390II__.RAST.CDS.1450

113. Lysophospholipase L1 (2-acylglycerophosphoglycerol, n-C18:0), EC 3.1.1.5
   1-Acyl-sn-glycero-3-phosphoglycerol (n-C18:0) + H2O -> Glycerophosphoglycerol + H+ + octadecanoate (n-C18:0)  (cytosol)
   Genes: Brachyspira_aalborgi_PC390II__.RAST.CDS.1450

114. Lysophospholipase L1 (2-acylglycerophosphoglycerol, n-C18:1), EC 3.1.1.5
   1-Acyl-sn-glycero-3-phosphoglycerol (n-C18:1) + H2O -> Glycerophosphoglycerol + H+ + octadecenoate (n-C18:1)  (cytosol)
   Genes: Brachyspira_aalborgi_PC390II__.RAST.CDS.1450

115. Lysophospholipase L2 (2-acylglycerophosphotidate, n-C12:0), EC 3.1.1.5
   2-dodecanoyl-sn-glycerol 3-phosphate + H2O -> laurate + Glycerol 3-phosphate + 2 H+  (cytosol)
   Genes: Brachyspira_aalborgi_PC390II__.RAST.CDS.1450

116. Lysophospholipase L2 (2-acylglycerophosphotidate, n-C14:0), EC 3.1.1.5
   2-tetradecanoyl-sn-glycerol 3-phosphate + H2O -> Glycerol 3-phosphate + 2 H+ + tetradecanoate (n-C14:0)  (cytosol)
   Genes: Brachyspira_aalborgi_PC390II__.RAST.CDS.1450

117. Lysophospholipase L2 (2-acylglycerophosphotidate, n-C14:1), EC 3.1.1.5
   2-tetradec-7-enoyl-sn-glycerol 3-phosphate + H2O -> Glycerol 3-phosphate + 2 H+ + tetradecenoate (n-C14:1)  (cytosol)
   Genes: Brachyspira_aalborgi_PC390II__.RAST.CDS.1450

118. Lysophospholipase L2 (2-acylglycerophosphotidate, n-C16:0), EC 3.1.1.5
   2-hexadecanoyl-sn-glycerol 3-phosphate + H2O -> Glycerol 3-phosphate + 2 H+ + Hexadecanoate (n-C16:0)  (cytosol)
   Genes: Brachyspira_aalborgi_PC390II__.RAST.CDS.1450

119. Lysophospholipase L2 (2-acylglycerophosphotidate, n-C16:1), EC 3.1.1.5
   2-hexadec-9-enoyl-sn-glycerol 3-phosphate + H2O -> Glycerol 3-phosphate + 2 H+ + Hexadecenoate (n-C16:1)  (cytosol)
   Genes: Brachyspira_aalborgi_PC390II__.RAST.CDS.1450

120. Lysophospholipase L2 (2-acylglycerophosphotidate, n-C18:0), EC 3.1.1.5
   2-octadecanoyl-sn-glycerol 3-phosphate + H2O -> Glycerol 3-phosphate + 2 H+ + octadecanoate (n-C18:0)  (cytosol)
   Genes: Brachyspira_aalborgi_PC390II__.RAST.CDS.1450

121. Lysophospholipase L2 (2-acylglycerophosphotidate, n-C18:1), EC 3.1.1.5
   2-octadec-11-enoyl-sn-glycerol 3-phosphate + H2O -> Glycerol 3-phosphate + 2 H+ + octadecenoate (n-C18:1)  (cytosol)
   Genes: Brachyspira_aalborgi_PC390II__.RAST.CDS.1450

122. Lysophospholipase L2 (2-acylglycerophosphoethanolamine, n-C12:0), EC 3.1.1.5
   2-Acyl-sn-glycero-3-phosphoethanolamine (n-C12:0) + H2O -> laurate + sn-Glycero-3-phosphoethanolamine + H+  (cytosol)
   Genes: Brachyspira_aalborgi_PC390II__.RAST.CDS.1450

123. Lysophospholipase L2 (2-acylglycerophosphoethanolamine, n-C14:0), EC 3.1.1.5
   2-Acyl-sn-glycero-3-phosphoethanolamine (n-C14:0) + H2O -> sn-Glycero-3-phosphoethanolamine + H+ + tetradecanoate (n-C14:0)  (cytosol)
   Genes: Brachyspira_aalborgi_PC390II__.RAST.CDS.1450

124. Lysophospholipase L2 (2-acylglycerophosphoethanolamine, n-C14:1), EC 3.1.1.5
   2-Acyl-sn-glycero-3-phosphoethanolamine (n-C14:1) + H2O -> sn-Glycero-3-phosphoethanolamine + H+ + tetradecenoate (n-C14:1)  (cytosol)
   Genes: Brachyspira_aalborgi_PC390II__.RAST.CDS.1450

125. Lysophospholipase L2 (2-acylglycerophosphoethanolamine, n-C16:0), EC 3.1.1.5
   2-Acyl-sn-glycero-3-phosphoethanolamine (n-C16:0) + H2O -> sn-Glycero-3-phosphoethanolamine + H+ + Hexadecanoate (n-C16:0)  (cytosol)
   Genes: Brachyspira_aalborgi_PC390II__.RAST.CDS.1450

126. Lysophospholipase L2 (2-acylglycerophosphoethanolamine, n-C16:1), EC 3.1.1.5
   2-Acyl-sn-glycero-3-phosphoethanolamine (n-C16:1) + H2O -> sn-Glycero-3-phosphoethanolamine + H+ + Hexadecenoate (n-C16:1)  (cytosol)
   Genes: Brachyspira_aalborgi_PC390II__.RAST.CDS.1450

127. Lysophospholipase L2 (2-acylglycerophosphoethanolamine, n-C18:0), EC 3.1.1.5
   2-Acyl-sn-glycero-3-phosphoethanolamine (n-C18:0) + H2O -> sn-Glycero-3-phosphoethanolamine + H+ + octadecanoate (n-C18:0)  (cytosol)
   Genes: Brachyspira_aalborgi_PC390II__.RAST.CDS.1450

128. Lysophospholipase L2 (2-acylglycerophosphoethanolamine, n-C18:1), EC 3.1.1.5
   2-Acyl-sn-glycero-3-phosphoethanolamine (n-C18:1) + H2O -> sn-Glycero-3-phosphoethanolamine + H+ + octadecenoate (n-C18:1)  (cytosol)
   Genes: Brachyspira_aalborgi_PC390II__.RAST.CDS.1450

129. Lysophospholipase L2 (2-acylglycerophosphoglycerol, n-C12:0), EC 3.1.1.5
   2-Acyl-sn-glycero-3-phosphoglycerol (n-C12:0) + H2O -> laurate + Glycerophosphoglycerol + H+  (cytosol)
   Genes: Brachyspira_aalborgi_PC390II__.RAST.CDS.1450

130. Lysophospholipase L2 (2-acylglycerophosphoglycerol, n-C14:0), EC 3.1.1.5
   2-Acyl-sn-glycero-3-phosphoglycerol (n-C14:0) + H2O -> Glycerophosphoglycerol + H+ + tetradecanoate (n-C14:0)  (cytosol)
   Genes: Brachyspira_aalborgi_PC390II__.RAST.CDS.1450

131. Lysophospholipase L2 (2-acylglycerophosphoglycerol, n-C14:1), EC 3.1.1.5
   2-Acyl-sn-glycero-3-phosphoglycerol (n-C14:1) + H2O -> Glycerophosphoglycerol + H+ + tetradecenoate (n-C14:1)  (cytosol)
   Genes: Brachyspira_aalborgi_PC390II__.RAST.CDS.1450

132. Lysophospholipase L2 (2-acylglycerophosphoglycerol, n-C16:0), EC 3.1.1.5
   2-Acyl-sn-glycero-3-phosphoglycerol (n-C16:0) + H2O -> Glycerophosphoglycerol + H+ + Hexadecanoate (n-C16:0)  (cytosol)
   Genes: Brachyspira_aalborgi_PC390II__.RAST.CDS.1450

133. Lysophospholipase L2 (2-acylglycerophosphoglycerol, n-C16:1), EC 3.1.1.5
   2-Acyl-sn-glycero-3-phosphoglycerol (n-C16:1) + H2O -> Glycerophosphoglycerol + H+ + Hexadecenoate (n-C16:1)  (cytosol)
   Genes: Brachyspira_aalborgi_PC390II__.RAST.CDS.1450

134. Lysophospholipase L2 (2-acylglycerophosphoglycerol, n-C18:0), EC 3.1.1.5
   2-Acyl-sn-glycero-3-phosphoglycerol (n-C18:0) + H2O -> Glycerophosphoglycerol + H+ + octadecanoate (n-C18:0)  (cytosol)
   Genes: Brachyspira_aalborgi_PC390II__.RAST.CDS.1450

135. Lysophospholipase L2 (2-acylglycerophosphoglycerol, n-C18:1), EC 3.1.1.5
   2-Acyl-sn-glycero-3-phosphoglycerol (n-C18:1) + H2O -> Glycerophosphoglycerol + H+ + octadecenoate (n-C18:1)  (cytosol)
   Genes: Brachyspira_aalborgi_PC390II__.RAST.CDS.1450